Organism: Nocardia neocaledoniensis. Proteins placed by automatic annotation (unreviewed entries).

Sub-pathway: D-glyceraldehyde 3-phosphate and beta-D-fructose 6-phosphate from D-ribose 5-phosphate and D-xylulose 5-phosphate (non-oxidative stage)
Step 2 of 3: transaldolase (EC 2.2.1.2). Genes: tal (DFR69_101205, A0A317NZW9)
  D-sedoheptulose 7-phosphate + D-glyceraldehyde 3-phosphate = D-erythrose 4-phosphate + beta-D-fructose 6-phosphate [RHEA:17053]

Sub-pathway: D-ribulose 5-phosphate from D-glucose 6-phosphate (oxidative stage)
Step 1 of 3: glucose-6-phosphate dehydrogenase (NADP(+)) (EC 1.1.1.49); glucose-6-phosphate dehydrogenase [NAD(P)(+)] (EC 1.1.1.363). Genes: zwf (DFR69_101206, A0A317P053)
  D-glucose 6-phosphate + NADP(+) = 6-phospho-D-glucono-1,5-lactone + NADPH + H(+) [RHEA:15841]
Step 2 of 3: 6-phosphogluconolactonase (EC 3.1.1.31). Genes: pgl (DFR69_101208, A0A317P1F9)
  6-phospho-D-glucono-1,5-lactone + H2O = 6-phospho-D-gluconate + H(+) [RHEA:12556]

Pathway: pentose phosphate pathway (carbohydrate degradation) in Nocardia neocaledoniensis.
